# Carbohydrate metabolism > starch metabolism > synthesis > starch synthase activities

Organism: Arabidopsis thaliana
Source: MapMan bin assignment (Mercator4 X4, Ensembl Plants 39)

Carbohydrate metabolism > starch metabolism > synthesis > starch synthase activities > SSI-type starch synthase (1):
- SS1 (Glycogen/starch synthases, ADP-glucose type)

Carbohydrate metabolism > starch metabolism > synthesis > starch synthase activities > SSII-type starch synthase (1):
SS2

Carbohydrate metabolism > starch metabolism > synthesis > starch synthase activities > SSIII-type starch synthase (1):
- SS3

Carbohydrate metabolism > starch metabolism > synthesis > starch synthase activities > granule-bound starch (amylose) synthase (1):
GBSS1

Carbohydrate metabolism > starch metabolism > synthesis > starch synthase activities > amylose synthesis regulatory scaffold protein (1):
- AT5G39790 (PROTEIN TARGETING TO STARCH (PTST))

Identifier: 3.2.1.4
Parent bin: Carbohydrate metabolism > starch metabolism > synthesis
Child terms with annotated genes: Carbohydrate metabolism > starch metabolism > synthesis > starch synthase activities > SSI-type starch synthase (1); Carbohydrate metabolism > starch metabolism > synthesis > starch synthase activities > SSII-type starch synthase (1); Carbohydrate metabolism > starch metabolism > synthesis > starch synthase activities > SSIII-type starch synthase (1); Carbohydrate metabolism > starch metabolism > synthesis > starch synthase activities > granule-bound starch (amylose) synthase (1); Carbohydrate metabolism > starch metabolism > synthesis > starch synthase activities > amylose synthesis regulatory scaffold protein (1)
